Organism: Aspergillus candidus. Proteins placed by automatic annotation (unreviewed entries).

Sub-pathway: D-glyceraldehyde 3-phosphate and glycerone phosphate from D-glucose
Step 1 of 4: hexokinase (EC 2.7.1.1). Genes: BDW47DRAFT_61786 (A0A2I2F4G8)
  a D-hexose + ATP = a D-hexose 6-phosphate + ADP + H(+) [RHEA:22740]
  D-fructose + ATP = D-fructose 6-phosphate + ADP + H(+) [RHEA:16125]
Step 2 of 4: glucose-6-phosphate isomerase (EC 5.3.1.9). Genes: pgi (BDW47DRAFT_124413, A0A2I2FFM5)
  alpha-D-glucose 6-phosphate = beta-D-fructose 6-phosphate [RHEA:11816]
Step 3 of 4: 6-phosphofructokinase (EC 2.7.1.11). Genes: BDW47DRAFT_111570 (A0A2I2F281)
  beta-D-fructose 6-phosphate + ATP = beta-D-fructose 1,6-bisphosphate + ADP + H(+) [RHEA:16109]
Step 4 of 4: fructose-bisphosphate aldolase (EC 4.1.2.13). Genes: BDW47DRAFT_81354 (A0A2I2FJ83), BDW47DRAFT_100772 (A0A2I2FJG6)
  beta-D-fructose 1,6-bisphosphate = D-glyceraldehyde 3-phosphate + dihydroxyacetone phosphate [RHEA:14729]

Sub-pathway: D-glyceraldehyde 3-phosphate from glycerone phosphate
Step 1 of 1: triose-phosphate isomerase (EC 5.3.1.1). Genes: BDW47DRAFT_105663 (A0A2I2FBL3), BDW47DRAFT_98606 (A0A2I2FMF2)
  D-glyceraldehyde 3-phosphate = dihydroxyacetone phosphate [RHEA:18585]

Sub-pathway: pyruvate from D-glyceraldehyde 3-phosphate
Step 1 of 5: glyceraldehyde-3-phosphate dehydrogenase (phosphorylating) (EC 1.2.1.12); glyceraldehyde-3-phosphate dehydrogenase (NAD(P)(+)) (phosphorylating) (EC 1.2.1.59). Genes: BDW47DRAFT_110839 (A0A2I2F3K5)
  D-glyceraldehyde 3-phosphate + phosphate + NAD(+) = (2R)-3-phospho-glyceroyl phosphate + NADH + H(+) [RHEA:10300]
Step 3 of 5: phosphoglycerate mutase (2,3-diphosphoglycerate-dependent) (EC 5.4.2.11); phosphoglycerate mutase (2,3-diphosphoglycerate-independent) (EC 5.4.2.12). Genes: BDW47DRAFT_100917 (A0A2I2FJN1)
  (2R)-2-phosphoglycerate = (2R)-3-phosphoglycerate [RHEA:15901]
Step 4 of 5: phosphopyruvate hydratase (EC 4.2.1.11). Genes: BDW47DRAFT_132811 (A0A2I2F6S0)
  (2R)-2-phosphoglycerate = phosphoenolpyruvate + H2O [RHEA:10164]
Step 5 of 5: pyruvate kinase (EC 2.7.1.40). Genes: BDW47DRAFT_16385 (A0A2I2FEP1)
  pyruvate + ATP = phosphoenolpyruvate + ADP + H(+) [RHEA:18157]

Not placed at a step:
Other members. Genes: BDW47DRAFT_91514 (A0A2I2EYU7), BDW47DRAFT_79294 (A0A2I2F107), BDW47DRAFT_47622 (A0A2I2F7S2)

Pathway: glycolysis (carbohydrate degradation) in Aspergillus candidus.
